One subsystem of EMBL GEMs Nevskia soli DSM 19509, a genome-scale metabolic model of Nevskia soli DSM 19509: 17 reactions and 10 genes.
The model file names no subsystems; reactions are grouped by the subsystem or pathway that their identifiers have in BiGG, VMH, KEGG or MetaCyc, so a group may be only a fragment of its pathway.

1. Catechol 2 3 dioxygenase, EC 1.13.11.2
   O2 + Catechol → 2-Hydroxymuconate semialdehyde  (cytosol)
   Genes: WP_029920992.1

2. 2 Hydroxymuconate semialdehyde, EC 1.2.1.85
   H2O + NAD+ + 2-Hydroxymuconate semialdehyde → 3 H+ + NADH + 2-Hydroxymuconate  (cytosol)
   Genes: WP_029920990.1

3. 4 oxalocrotonate tautomerase, EC 5.3.2.6
   2-Hydroxymuconate ⇌ 4-oxalocrotonate  (cytosol)
   Genes: WP_029920985.1

4. 4 oxalocrotonate decarboxylase
   H+ + 4-oxalocrotonate → CO2 + 2-Oxopent-4-enoate  (cytosol)
   Genes: WP_084183169.1

5. 2 hydroxymuconic semi aldehyde, EC 3.7.1.9
   H2O + 2-Hydroxymuconate semialdehyde → Formate + 2 H+ + 2-Oxopent-4-enoate  (cytosol)
   Genes: WP_029920977.1

6. Toluene monooxygenase  pWW0, EC 1.14.13.-
   H+ + NADH + O2 + P-methyltoluene → H2O + NAD+ + 4-methylbenzyl alcohol  (cytosol)
   Genes: WP_029919941.1 and WP_029920979.1

7. Benzyl alcohol dehydrogenase, EC 1.1.1.90
   NAD+ + 4-methylbenzyl alcohol → H+ + NADH + P-methylbenzaldehyde  (cytosol)

8. Benzaldehyde dehydrogenase, EC 1.2.1.28, 1.2.1.3, 1.2.1.7
   H2O + NAD+ + P-methylbenzaldehyde → 2 H+ + NADH + P-toluate  (cytosol)
   Genes: WP_029921468.1

9. Benzoate 1 2 dioxygenase, EC 1.14.12.-
   H+ + NADH + O2 + P-toluate → NAD+ + Cis-1,2-Dihydroxy-4-methylcyclohexa-3,5-diene-1-carboxylate  (cytosol)

10. 1 2 dihydrodihydroxybenzoate dehydrogenase, EC 1.3.1.67
   NAD+ + Cis-1,2-Dihydroxy-4-methylcyclohexa-3,5-diene-1-carboxylate → CO2 + NADH + 4-Methylcatechol  (cytosol)

11. Catechol 2 3 dioxygenase, EC 1.13.11.2
   O2 + 4-Methylcatechol → H+ + 2-Hydroxy-5-methyl-cis,cis-muconic semialdehyde  (cytosol)
   Genes: WP_029920992.1

12. 2 Hydroxymuconate semialdehyde, EC 1.2.1.85
   H2O + NAD+ + 2-Hydroxy-5-methyl-cis,cis-muconic semialdehyde → 2 H+ + NADH + 2-Hydroxy-5-methyl-cis,cis-muconate  (cytosol)
   Genes: WP_029920990.1

13. 4 oxalocrotonate tautomerase  pXylene, EC 5.3.2.6
   2-Hydroxy-5-methyl-cis,cis-muconate ⇌ 2-oxo-5-methyl-cis-muconate  (cytosol)
   Genes: WP_029920985.1

14. 4 oxalocrotonate decarboxylase p xylene, EC 4.1.1.77
   H+ + 2-oxo-5-methyl-cis-muconate → CO2 + 2-Hydroxy-cis-hex-2,4-dienoate  (cytosol)
   Genes: WP_084183169.1

15. 2 oxopent 4 enoate hydratase p xylene, EC 4.2.1.132
   H2O + 2-Hydroxy-cis-hex-2,4-dienoate → 4-Hydroxy-2-oxohexanoic acid  (cytosol)
   Genes: WP_029920989.1

16. 4-hydroxy-2-oxopentanoate aldolase(p-xylene), EC 4.1.3.43
   4-Hydroxy-2-oxohexanoic acid → Propanal + Pyruvate  (cytosol)
   Genes: WP_029919960.1

17. 2 hydroxymuconic semi aldehyde  p xylene, EC 3.7.1.9
   H2O + 2-Hydroxy-5-methyl-cis,cis-muconic semialdehyde → Formate + H+ + 2-Hydroxy-cis-hex-2,4-dienoate  (cytosol)
   Genes: WP_029920977.1

Subsystem: Aromatic Compounds Degradation, Toluene Pathway